Vitamin B6 metabolism - Burkholderiales bacterium YL45
KEGG pathway bbay00750
Organism: Burkholderiales bacterium YL45 (Prokaryotes > Bacteria > Betaproteobacteria > unclassified Burkholderiales)
Derived from the reference map by orthology, which does not show that the pathway is active here.
Class: Metabolism > Metabolism of cofactors and vitamins

## Reactions
2-Oxo-3-hydroxy-4-phosphobutanoate <=> O-Phospho-4-hydroxy-L-threonine. O-Phospho-4-hydroxy-L-threonine + 2-Oxoglutarate <=> 2-Oxo-3-hydroxy-4-phosphobutanoate + L-Glutamate (R05085, EC 2.6.1.52). Catalysed by phosphoserine aminotransferase: A4V04_01475.
O-Phospho-4-hydroxy-L-threonine => 4-Hydroxy-L-threonine. O-Phospho-4-hydroxy-L-threonine + H2O <=> 4-Hydroxy-L-threonine + Orthophosphate (R05086, EC 4.2.3.1). Catalysed by threonine synthase: A4V04_05065, A4V04_07280.
Pyridoxal => Pyridoxal phosphate. ATP + Pyridoxal <=> ADP + Pyridoxal phosphate (R00174, EC 2.7.1.35). Catalysed by pyridoxine kinase: A4V04_08010.
Pyridoxine => Pyridoxine phosphate. ATP + Pyridoxine <=> ADP + Pyridoxine phosphate (R01909, EC 2.7.1.35). Catalysed by pyridoxine kinase: A4V04_08010.
Pyridoxamine => Pyridoxamine phosphate. ATP + Pyridoxamine <=> ADP + Pyridoxamine phosphate (R02493, EC 2.7.1.35). Catalysed by pyridoxine kinase: A4V04_08010.
